Aflatoxin biosynthesis in Ostreococcus tauri
Subsystem of Path2Models BMID000000140942, a genome-scale metabolic model of Ostreococcus tauri. It holds 1 reaction and 1 gene.
The model assigns no subsystems; reactions are grouped by the KEGG pathway of their KEGG reaction, so a group may be only a fragment of its pathway. Arrows are two-way because the pipeline did not curate directions.

1. Acetyl-CoA:carbon-dioxide ligase (ADP-forming), EC 6.4.1.2
   H(+) + malonyl-CoA(5-) + ADP + phosphate ⇌ acetyl-CoA(4-) + ATP + bicarbonate  (intracellular)
   Genes: OT_ostta01g03280